Organism: Mus musculus (translated from human by orthology)
Evidence: text mining, prediction, high-throughput screens or automatic expansion of pathway diagrams; not curated as such by hand

Text-mined or predicted regulation:
1. Gli2 (Transcription activator GLI2) represses transcription of [this gene product] [TFactS, DoRothEA confidence D; PMID 14691458]
2. Jun (Transcription factor Jun) represses transcription of [this gene product] [ExTRI, GEREDB, RegNetwork, TRED, DoRothEA confidence D; PMID 9129155]
3. Klf4 (Krueppel-like factor 4) induces transcription of [this gene product] [GEREDB; PMID 14647409]
4. Transcription factors without a cited paper, each regulates transcription of [this gene product]: Ctcf, Foxa1, Gata2, Gata3, Runx1, Tal1, Tfap2c [PAZAR, DoRothEA confidence D]; Fos [JASPAR, PAZAR, DoRothEA confidence C]; Nfkb1, Pou2f1 [RegNetwork, TRED, DoRothEA confidence D]
5. Transcription factors without a cited paper, each induces transcription of [this gene product]: Sp1 [TFactS, TRRD, DoRothEA confidence D]

Target: Sprr2h
Identifier: O70559
Protein name: Small proline-rich protein 2H